RrC3014_p3 targets
Raphanus raphanistrum, PlantRegMap

Method: promoter scan with the factor's binding motif, no further support

Genes with the motif in their promoter (732):
RrC1005_p4, RrC10117_p1, RrC10182_p2, RrC1021_p1, RrC1027_p4, RrC1030_p2, RrC10310_p1, RrC1032_p1, RrC10330_p1, RrC1033_p5, RrC1036_p3, RrC10371_p2, RrC1043_p1, RrC10541_p2, RrC1054_p2, RrC10562_p1, RrC10564_p1, RrC10604_p1, RrC10644_p1, RrC10658_p1, RrC106_p4, RrC1075_p5, RrC1076_p1, RrC1078_p9, RrC10921_p2,
RrC1095_p6, RrC1095_p7, RrC1096_p5, RrC10996_p2, RrC109_p4, RrC10_p7, RrC1108_p1, RrC110_p6, RrC11126_p1, RrC11138_p1, RrC1113_p2, RrC1113_p3, RrC11146_p2, RrC1116_p3, RrC1122_p5, RrC11247_p1, RrC11254_p1, RrC11272_p1, RrC11332_p2, RrC11347_p2, RrC1148_p2, RrC11524_p2, RrC1153_p4, RrC11557_p1, RrC11563_p2,
RrC11593_p1, RrC1162_p4, RrC11663_p1, RrC1167_p6, RrC1167_p7, RrC11691_p1, RrC11712_p1, RrC1171_p2, RrC11759_p1, RrC11791_p1, RrC11827_p3, RrC11856_p1, RrC1195_p1, RrC11986_p2, RrC1200_p1, RrC1200_p2, RrC12028_p2, RrC12105_p1, RrC12146_p2, RrC12155_p2, RrC121_p2, RrC12211_p1, RrC12232_p1, RrC12240_p1, RrC12248_p2,
RrC12367_p1, RrC12395_p2, RrC12446_p1, RrC12472_p1, RrC12493_p2, RrC1249_p4, RrC12598_p2, RrC1261_p3, RrC12637_p1, RrC1267_p5, RrC126_p4, RrC126_p5, RrC12778_p1, RrC12800_p1, RrC1283_p6, RrC1290_p1, RrC12978_p1, RrC13029_p1, RrC1305_p2, RrC1305_p4, RrC1308_p5, RrC130_p3, RrC13185_p1, RrC13252_p1, RrC13258_p1,
RrC1325_p4, RrC13310_p1, RrC1334_p3, RrC1334_p6, RrC134_p10, RrC1353_p3, RrC13551_p1, RrC1356_p4, RrC13592_p1, RrC137_p7, RrC13835_p1, RrC1389_p5, RrC13900_p2, RrC13950_p1, RrC139_p10, RrC13_p2, RrC1403_p5, RrC1406_p5, RrC14106_p1, RrC1413_p2, RrC14181_p1, RrC1418_p4, RrC141_p12, RrC14250_p1, RrC14283_p1,
RrC14292_p1, RrC1432_p2, RrC1432_p3, RrC14531_p1, RrC1462_p4, RrC14648_p1, RrC1464_p5, RrC146_p9, RrC1473_p3, RrC1479_p4, RrC1479_p5, RrC1484_p4, RrC14987_p1, RrC14_p16, RrC15004_p1, RrC1508_p2, RrC1508_p3, RrC1513_p3, RrC15149_p1, RrC1515_p3, RrC1519_p3, RrC151_p6, RrC15333_p1, RrC15365_p1, RrC1543_p2,
RrC1551_p3, RrC1554_p5, RrC1554_p6, RrC15620_p1, RrC1568_p1, RrC1568_p2, RrC15702_p1, RrC1573_p1, RrC1575_p6, RrC1576_p1, RrC157_p8, RrC15860_p2, RrC15869_p1, RrC1589_p1, RrC1590_p2, RrC1590_p3, RrC1590_p4, RrC1594_p2, RrC15957_p1, RrC15_p17, RrC1604_p2, RrC1605_p4, RrC160_p2, RrC160_p3, RrC16173_p1,
RrC1621_p4, RrC16316_p1, RrC1635_p5, RrC16398_p1, RrC16522_p1, RrC1653_p1, RrC1658_p2, RrC165_p8, RrC16644_p1, RrC1668_p3, RrC16729_p1, RrC16857_p1, RrC1702_p3, RrC1717_p1, RrC1719_p2, RrC17242_p2, RrC17242_p3, RrC17247_p1, RrC17325_p1, RrC17365_p1, RrC17380_p1, RrC1738_p2, RrC1738_p4, RrC173_p3, RrC17475_p1,
RrC17502_p1, RrC1754_p4, RrC1756_p1, RrC175_p6, RrC1762_p3, RrC1766_p1, RrC176_p9, RrC17763_p1, RrC17784_p1, RrC17802_p1, RrC17805_p1, RrC1780_p2, RrC17874_p1, RrC1794_p4, RrC1801_p2, RrC18044_p2, RrC1811_p5, RrC18128_p2, RrC18197_p1, RrC1821_p2, RrC1829_p7, RrC182_p2, RrC1830_p2, RrC1838_p3, RrC1850_p2,
RrC1857_p4, RrC18648_p1, RrC18663_p1, RrC18678_p1, RrC18699_p1, RrC1876_p3, RrC1877_p5, RrC18821_p1, RrC18860_p2, RrC1886_p3, RrC1891_p4, RrC18921_p1, RrC1917_p2, RrC1924_p6, RrC19301_p1, RrC19342_p1, RrC19372_p1, RrC1966_p5, RrC1980_p3, RrC19869_p1, RrC1993_p2, RrC19953_p1, RrC19996_p1, RrC2003_p3, RrC20073_p1,
RrC200_p9, RrC2014_p3, RrC2020_p2, RrC20262_p1, RrC2042_p2, RrC2049_p2, RrC20514_p1, RrC20636_p1, RrC20743_p1, RrC20898_p1, RrC2095_p2, RrC2096_p5, RrC2096_p6, RrC2098_p2, RrC210_p8, RrC210_p9, RrC21110_p1, RrC2117_p3, RrC21214_p1, RrC21272_p1, RrC2127_p4, RrC21327_p1, RrC2132_p1, RrC2147_p4, RrC2149_p2,
RrC21540_p2, RrC21615_p1, RrC217_p8, RrC2199_p2, RrC21_p7, RrC22041_p1, RrC2210_p1, RrC2211_p1, RrC2214_p4, RrC2214_p6, RrC22295_p1, RrC222_p8, RrC2235_p2, RrC22370_p1, RrC2241_p2, RrC22524_p1, RrC22568_p1, RrC2257_p4, RrC22671_p1, RrC2269_p2, RrC22755_p1, RrC22809_p1, RrC2280_p3, RrC22854_p1, RrC22859_p1,
RrC2285_p2, RrC2286_p1, RrC228_p4, RrC2293_p1, RrC2300_p6, RrC2306_p2, RrC2311_p2, RrC2313_p3, RrC2329_p3, RrC23307_p1, RrC233_p4, RrC2341_p2, RrC2358_p2, RrC235_p1, RrC2367_p3, RrC236_p2, RrC2372_p3, RrC23797_p2, RrC240_p8, RrC24115_p1, RrC24335_p1, RrC243_p2, RrC24495_p1, RrC2456_p5, RrC2463_p5,
RrC24652_p1, RrC246_p5, RrC2473_p2, RrC2473_p3, RrC248_p5, RrC249_p12, RrC25001_p1, RrC2500_p4, RrC25023_p1, RrC2502_p1, RrC25040_p1, RrC25103_p1, RrC2513_p2, RrC25238_p2, RrC2530_p3, RrC2531_p5, RrC2545_p3, RrC25501_p1, RrC2556_p3, RrC2565_p1, RrC2566_p4, RrC25764_p1, RrC2577_p2, RrC257_p3, RrC25837_p1,
RrC2585_p1, RrC258_p3, RrC25924_p1, RrC2597_p2, RrC25_p1, RrC25_p7, RrC262_p4, RrC26337_p1, RrC2634_p1, RrC2636_p2, RrC26601_p1, RrC26753_p1, RrC267_p4, RrC268_p1, RrC2694_p4, RrC2701_p4, RrC27044_p1, RrC27046_p1, RrC270_p2, RrC27266_p1, RrC27313_p1, RrC27543_p1, RrC2763_p4, RrC27687_p1, RrC2778_p1,
RrC277_p7, RrC2783_p2, RrC2783_p3, RrC27869_p1, RrC2796_p2, RrC2802_p1, RrC2803_p2, RrC2825_p4, RrC2852_p1, RrC2875_p4, RrC2883_p3, RrC2887_p3, RrC2887_p4, RrC2893_p3, RrC2904_p1, RrC290_p8, RrC2947_p2, RrC29768_p1, RrC3011_p1, RrC3014_p1, RrC3014_p3, RrC3017_p2, RrC302_p1, RrC304_p5, RrC3057_p1,
RrC3072_p3, RrC3093_p1, RrC309_p1, RrC309_p8, RrC31336_p1, RrC3191_p2, RrC3223_p3, RrC32290_p1, RrC3235_p1, RrC324_p3, RrC3253_p2, RrC3285_p1, RrC3286_p2, RrC32_p10, RrC33578_p1, RrC3357_p1, RrC335_p7, RrC33667_p1, RrC3375_p4, RrC33884_p1, RrC3395_p4, RrC3395_p5, RrC33_p5, RrC33_p8, RrC3415_p2,
RrC3422_p4, RrC3485_p3, RrC350_p3, RrC350_p4, RrC352_p3, RrC35363_p1, RrC3544_p1, RrC35594_p1, RrC35724_p1, RrC359_p8, RrC3621_p2, RrC3681_p2, RrC369_p3, RrC36_p10, RrC36_p3, RrC3704_p4, RrC3709_p3, RrC370_p4, RrC3739_p4, RrC3744_p1, RrC3767_p2, RrC376_p9, RrC377_p4, RrC3795_p2, RrC3824_p1,
RrC3841_p3, RrC3847_p4, RrC3877_p4, RrC38961_p1, RrC3905_p1, RrC3908_p2, RrC3908_p5, RrC3912_p2, RrC391_p3, RrC394_p2, RrC396_p10, RrC3989_p1, RrC3994_p3, RrC4007_p3, RrC4023_p3, RrC4055_p2, RrC40592_p1, RrC4059_p4, RrC4126_p2, RrC41293_p1, RrC412_p2, RrC4130_p3, RrC4148_p1, RrC41537_p1, RrC4153_p1,
RrC4179_p2, RrC418_p8, RrC4196_p2, RrC4218_p2, RrC4218_p3, RrC4229_p2, RrC4233_p2, RrC425_p6, RrC4262_p1, RrC4283_p1, RrC4296_p2, RrC4299_p3, RrC4321_p3, RrC433_p3, RrC4341_p2, RrC43440_p1, RrC43693_p1, RrC439_p2, RrC439_p3, RrC4417_p1, RrC442_p7, RrC4435_p2, RrC4447_p4, RrC44620_p1, RrC4492_p3,
RrC4529_p2, RrC452_p2, RrC4539_p3, RrC45458_p1, RrC455_p7, RrC456_p4, RrC458_p2, RrC46136_p1, RrC46138_p1, RrC4619_p1, RrC4628_p2, RrC4644_p1, RrC4648_p3, RrC466_p3, RrC467_p4, RrC4683_p1, RrC468_p5, RrC4712_p2, RrC474_p2, RrC475_p4, RrC4766_p2, RrC4767_p2, RrC47_p13, RrC4812_p3, RrC4826_p1,
RrC484_p5, RrC4855_p1, RrC4879_p1, RrC489_p1, RrC490_p3, RrC4917_p3, RrC4924_p4, RrC4924_p5, RrC4929_p1, RrC493_p1, RrC493_p3, RrC4974_p1, RrC4987_p2, RrC502_p1, RrC505_p3, RrC5077_p2, RrC5080_p3, RrC5087_p2, RrC50_p5, RrC512_p2, RrC51473_p1, RrC5185_p1, RrC5222_p1, RrC5228_p4, RrC524_p6,
RrC525_p8, RrC53057_p1, RrC530_p12, RrC530_p9, RrC5312_p1, RrC5316_p1, RrC533_p4, RrC5372_p1, RrC538_p6, RrC538_p7, RrC539_p7, RrC5419_p3, RrC54231_p1, RrC5423_p2, RrC5432_p5, RrC5475_p5, RrC5540_p2, RrC5594_p3, RrC562_p5, RrC5646_p1, RrC5660_p1, RrC568_p7, RrC5707_p2, RrC570_p6, RrC57377_p1,
RrC5755_p3, RrC5775_p2, RrC5777_p4, RrC5801_p3, RrC5810_p2, RrC581_p3, RrC582_p9, RrC5909_p1, RrC5942_p4, RrC5945_p3, RrC594_p4, RrC5968_p1, RrC5971_p1, RrC59_p6, RrC6016_p1, RrC602_p3, RrC6040_p1, RrC6079_p1, RrC6121_p1, RrC612_p3, RrC612_p7, RrC6132_p1, RrC6138_p2, RrC6138_p3, RrC613_p2,
RrC614_p4, RrC618_p5, RrC6248_p2, RrC625_p3, RrC625_p4, RrC6298_p1, RrC629_p3, RrC631_p2, RrC6328_p1, RrC632_p10, RrC6340_p1, RrC6340_p2, RrC6347_p1, RrC63_p3, RrC6409_p1, RrC641_p5, RrC6428_p1, RrC6452_p2, RrC6471_p2, RrC6558_p2, RrC6596_p2, RrC662_p6, RrC6630_p3, RrC665_p3, RrC666_p5,
RrC6734_p2, RrC6786_p1, RrC678_p4, RrC6790_p3, RrC6857_p1, RrC6886_p2, RrC688_p6, RrC6898_p2, RrC6957_p3, RrC6966_p2, RrC699_p2, RrC701_p9, RrC706_p1, RrC7100_p1, RrC7113_p3, RrC7139_p1, RrC7144_p1, RrC719_p6, RrC7248_p2, RrC7250_p1, RrC7265_p1, RrC7303_p1, RrC7335_p2, RrC733_p1, RrC7347_p1,
RrC735_p8, RrC73_p7, RrC7460_p4, RrC7470_p1, RrC749_p5, RrC7504_p3, RrC7505_p2, RrC7552_p1, RrC7567_p1, RrC7569_p1, RrC756_p1, RrC7592_p1, RrC7594_p2, RrC7736_p2, RrC7754_p1, RrC7759_p2, RrC7798_p2, RrC781_p3, RrC787_p4, RrC7892_p2, RrC791_p7, RrC792_p4, RrC7940_p2, RrC8020_p2, RrC8020_p3,
RrC8036_p4, RrC808_p3, RrC8097_p1, RrC8120_p3, RrC8135_p3, RrC815_p6, RrC8164_p2, RrC816_p4, RrC816_p5, RrC8189_p1, RrC8326_p1, RrC834_p6, RrC83_p11, RrC840_p2, RrC841_p5, RrC847_p2, RrC8547_p3, RrC8547_p4, RrC856_p4, RrC85_p5, RrC866_p2, RrC8778_p1, RrC880_p2, RrC8824_p1, RrC882_p3,
RrC8930_p2, RrC893_p3, RrC8978_p3, RrC8_p10, RrC9129_p1, RrC9218_p3, RrC9233_p2, RrC9280_p1, RrC935_p3, RrC9368_p1, RrC9374_p1, RrC9429_p1, RrC9477_p3, RrC949_p2, RrC9528_p1, RrC9601_p1, RrC960_p1, RrC9636_p2, RrC9694_p2, RrC9715_p3, RrC976_p2, RrC976_p3, RrC9795_p1, RrC9799_p3, RrC97_p8,
RrC980_p1, RrC983_p2, RrC9857_p1, RrC9913_p1, RrC9917_p1, RrC9931_p1, RrC99_p4
